CDP-diacylglycerol biosynthesis in Gopherus agassizii

Class: Phospholipid metabolism. Proteins placed by automatic annotation (unreviewed entries).

Sub-pathway: CDP-diacylglycerol from sn-glycerol 3-phosphate
Step 1 of 3: glycerol-3-phosphate 1-O-acyltransferase (EC 2.3.1.15). Genes: ENSGAGG00000013694.1 (A0A452HTX6)
  sn-glycerol 3-phosphate + an acyl-CoA = a 1-acyl-sn-glycero-3-phosphate + CoA [RHEA:15325]
  sn-glycerol 3-phosphate + hexadecanoyl-CoA = 1-hexadecanoyl-sn-glycero-3-phosphate + CoA [RHEA:35723]
  sn-glycerol 3-phosphate + (9Z)-octadecenoyl-CoA = 1-(9Z-octadecenoyl)-sn-glycero-3-phosphate + CoA [RHEA:37199]
  dodecanoyl-CoA + sn-glycerol 3-phosphate = 1-dodecanoyl-sn-glycerol 3-phosphate + CoA [RHEA:35727]
  (9Z,12Z)-octadecadienoyl-CoA + sn-glycerol 3-phosphate = 1-(9Z,12Z)-octadecadienoyl-sn-glycero-3-phosphate + CoA [RHEA:37203]
  sn-glycerol 3-phosphate + octadecanoyl-CoA = 1-octadecanoyl-sn-glycero-3-phosphate + CoA [RHEA:37195]
  1-acyl-sn-glycero-3-phospho-(1'-sn-glycerol) + an acyl-CoA = a 1,2-diacyl-sn-glycero-3-phospho-(1'-sn-glycerol) + CoA [RHEA:33203]
Step 1 of 3: glycerol-3-phosphate 1-O-acyltransferase (EC 2.3.1.15). Genes: ENSGAGG00000013694.1 (A0A452HTR3)
  sn-glycerol 3-phosphate + an acyl-CoA = a 1-acyl-sn-glycero-3-phosphate + CoA [RHEA:15325]
  sn-glycerol 3-phosphate + hexadecanoyl-CoA = 1-hexadecanoyl-sn-glycero-3-phosphate + CoA [RHEA:35723]
  sn-glycerol 3-phosphate + (9Z)-octadecenoyl-CoA = 1-(9Z-octadecenoyl)-sn-glycero-3-phosphate + CoA [RHEA:37199]
  (9Z,12Z)-octadecadienoyl-CoA + sn-glycerol 3-phosphate = 1-(9Z,12Z)-octadecadienoyl-sn-glycero-3-phosphate + CoA [RHEA:37203]
  dodecanoyl-CoA + sn-glycerol 3-phosphate = 1-dodecanoyl-sn-glycerol 3-phosphate + CoA [RHEA:35727]
  sn-glycerol 3-phosphate + octadecanoyl-CoA = 1-octadecanoyl-sn-glycero-3-phosphate + CoA [RHEA:37195]
  1-acyl-sn-glycero-3-phospho-(1'-sn-glycerol) + an acyl-CoA = a 1,2-diacyl-sn-glycero-3-phospho-(1'-sn-glycerol) + CoA [RHEA:33203]
Step 3 of 3: phosphatidate cytidylyltransferase (EC 2.7.7.41). Genes: ENSGAGG00000022663.1 (A0A452ITX9)
  a 1,2-diacyl-sn-glycero-3-phosphate + CTP + H(+) = a CDP-1,2-diacyl-sn-glycerol + diphosphate [RHEA:16229]
Step 3 of 3: phosphatidate cytidylyltransferase (EC 2.7.7.41). Genes: ENSGAGG00000018524.1 (A0A452IH36)
  a 1,2-diacyl-sn-glycero-3-phosphate + CTP + H(+) = a CDP-1,2-diacyl-sn-glycerol + diphosphate [RHEA:16229]
  1-octadecanoyl-2-(5Z,8Z,11Z,14Z-eicosatetraenoyl)-sn-glycero-3-phosphate + CTP + H(+) = 1-octadecanoyl-2-(5Z,8Z,11Z,14Z-eicosatetraenoyl)-sn-glycero-3-cytidine-5'-diphosphate + diphosphate [RHEA:45648]
  1,2-di-(9Z-octadecenoyl)-sn-glycero-3-phosphate + CTP + H(+) = 1,2-di-(9Z-octadecenoyl)-sn-glycero-3-cytidine-5'-diphosphate + diphosphate [RHEA:45676]
  1,2-di-(5Z,8Z,11Z,14Z)-eicosatetraenoyl-sn-glycero-3-phosphate + CTP + H(+) = 1,2-di-(5Z,8Z,11Z,14Z-eicosatetraenoyl)-sn-glycero-3-cytidine-5'-diphosphate + diphosphate [RHEA:45656]
  1,2-di-(9Z,12Z-octadecadienoyl)-sn-glycero-3-phosphate + CTP + H(+) = 1,2-di-(9Z,12Z-octadecadienoyl)-sn-glycero-3-cytidine-5'-diphosphate + diphosphate [RHEA:45672]
  1-octadecanoyl-2-(4Z,7Z,10Z,13Z,16Z,19Z-docosahexaenoyl)-sn-glycero-3-phosphate + CTP + H(+) = 1-octadecanoyl-2-(4Z,7Z,10Z,13Z,16Z,19Z-docosahexaenoyl)-sn-glycero-3-cytidine-5'-diphosphate + diphosphate [RHEA:45668]
  1-octadecanoyl-2-(9Z,12Z-octadecadienoyl)-sn-glycero-3-phosphate + CTP + H(+) = 1-octadecanoyl-2-(9Z,12Z-octadecadienoyl)-sn-glycero-3-cytidine-5'-diphosphate + diphosphate [RHEA:45660]
  1-octadecanoyl-2-(9Z-octadecenoyl)-sn-glycero-3-phosphate + CTP + H(+) = 1-octadecanoyl-2-(9Z-octadecenoyl)-sn-glycero-3-cytidine-5'-diphosphate + diphosphate [RHEA:45664]
  1-hexadecanoyl-2-(5Z,8Z,11Z,14Z-eicosatetraenoyl)-sn-glycero-3-phosphate + CTP + H(+) = 1-hexadecanoyl-2-(5Z,8Z,11Z,14Z-eicosatetraenoyl)-sn-glycero-3-cytidine-5'-diphosphate + diphosphate [RHEA:45652]
Step 3 of 3: phosphatidate cytidylyltransferase (EC 2.7.7.41). Genes: ENSGAGG00000018524.1 (A0A452IH02)
  a 1,2-diacyl-sn-glycero-3-phosphate + CTP + H(+) = a CDP-1,2-diacyl-sn-glycerol + diphosphate [RHEA:16229]
  1,2-di-(5Z,8Z,11Z,14Z)-eicosatetraenoyl-sn-glycero-3-phosphate + CTP + H(+) = 1,2-di-(5Z,8Z,11Z,14Z-eicosatetraenoyl)-sn-glycero-3-cytidine-5'-diphosphate + diphosphate [RHEA:45656]
  1-octadecanoyl-2-(9Z-octadecenoyl)-sn-glycero-3-phosphate + CTP + H(+) = 1-octadecanoyl-2-(9Z-octadecenoyl)-sn-glycero-3-cytidine-5'-diphosphate + diphosphate [RHEA:45664]
  1-octadecanoyl-2-(9Z,12Z-octadecadienoyl)-sn-glycero-3-phosphate + CTP + H(+) = 1-octadecanoyl-2-(9Z,12Z-octadecadienoyl)-sn-glycero-3-cytidine-5'-diphosphate + diphosphate [RHEA:45660]
  1,2-di-(9Z,12Z-octadecadienoyl)-sn-glycero-3-phosphate + CTP + H(+) = 1,2-di-(9Z,12Z-octadecadienoyl)-sn-glycero-3-cytidine-5'-diphosphate + diphosphate [RHEA:45672]
  1-hexadecanoyl-2-(5Z,8Z,11Z,14Z-eicosatetraenoyl)-sn-glycero-3-phosphate + CTP + H(+) = 1-hexadecanoyl-2-(5Z,8Z,11Z,14Z-eicosatetraenoyl)-sn-glycero-3-cytidine-5'-diphosphate + diphosphate [RHEA:45652]
  1,2-di-(9Z-octadecenoyl)-sn-glycero-3-phosphate + CTP + H(+) = 1,2-di-(9Z-octadecenoyl)-sn-glycero-3-cytidine-5'-diphosphate + diphosphate [RHEA:45676]
  1-octadecanoyl-2-(5Z,8Z,11Z,14Z-eicosatetraenoyl)-sn-glycero-3-phosphate + CTP + H(+) = 1-octadecanoyl-2-(5Z,8Z,11Z,14Z-eicosatetraenoyl)-sn-glycero-3-cytidine-5'-diphosphate + diphosphate [RHEA:45648]
  1-octadecanoyl-2-(4Z,7Z,10Z,13Z,16Z,19Z-docosahexaenoyl)-sn-glycero-3-phosphate + CTP + H(+) = 1-octadecanoyl-2-(4Z,7Z,10Z,13Z,16Z,19Z-docosahexaenoyl)-sn-glycero-3-cytidine-5'-diphosphate + diphosphate [RHEA:45668]
Step 3 of 3: phosphatidate cytidylyltransferase (EC 2.7.7.41). Genes: ENSGAGG00000018524.1 (A0A452IGV5)
  a 1,2-diacyl-sn-glycero-3-phosphate + CTP + H(+) = a CDP-1,2-diacyl-sn-glycerol + diphosphate [RHEA:16229]
  1,2-di-(5Z,8Z,11Z,14Z)-eicosatetraenoyl-sn-glycero-3-phosphate + CTP + H(+) = 1,2-di-(5Z,8Z,11Z,14Z-eicosatetraenoyl)-sn-glycero-3-cytidine-5'-diphosphate + diphosphate [RHEA:45656]
  1-octadecanoyl-2-(4Z,7Z,10Z,13Z,16Z,19Z-docosahexaenoyl)-sn-glycero-3-phosphate + CTP + H(+) = 1-octadecanoyl-2-(4Z,7Z,10Z,13Z,16Z,19Z-docosahexaenoyl)-sn-glycero-3-cytidine-5'-diphosphate + diphosphate [RHEA:45668]
  1-octadecanoyl-2-(5Z,8Z,11Z,14Z-eicosatetraenoyl)-sn-glycero-3-phosphate + CTP + H(+) = 1-octadecanoyl-2-(5Z,8Z,11Z,14Z-eicosatetraenoyl)-sn-glycero-3-cytidine-5'-diphosphate + diphosphate [RHEA:45648]
  1-octadecanoyl-2-(9Z-octadecenoyl)-sn-glycero-3-phosphate + CTP + H(+) = 1-octadecanoyl-2-(9Z-octadecenoyl)-sn-glycero-3-cytidine-5'-diphosphate + diphosphate [RHEA:45664]
  1-hexadecanoyl-2-(5Z,8Z,11Z,14Z-eicosatetraenoyl)-sn-glycero-3-phosphate + CTP + H(+) = 1-hexadecanoyl-2-(5Z,8Z,11Z,14Z-eicosatetraenoyl)-sn-glycero-3-cytidine-5'-diphosphate + diphosphate [RHEA:45652]
  1,2-di-(9Z,12Z-octadecadienoyl)-sn-glycero-3-phosphate + CTP + H(+) = 1,2-di-(9Z,12Z-octadecadienoyl)-sn-glycero-3-cytidine-5'-diphosphate + diphosphate [RHEA:45672]
  1,2-di-(9Z-octadecenoyl)-sn-glycero-3-phosphate + CTP + H(+) = 1,2-di-(9Z-octadecenoyl)-sn-glycero-3-cytidine-5'-diphosphate + diphosphate [RHEA:45676]
  1-octadecanoyl-2-(9Z,12Z-octadecadienoyl)-sn-glycero-3-phosphate + CTP + H(+) = 1-octadecanoyl-2-(9Z,12Z-octadecadienoyl)-sn-glycero-3-cytidine-5'-diphosphate + diphosphate [RHEA:45660]
Step 3 of 3: phosphatidate cytidylyltransferase (EC 2.7.7.41). Genes: ENSGAGG00000018524.1 (A0A452IGV0)
  a 1,2-diacyl-sn-glycero-3-phosphate + CTP + H(+) = a CDP-1,2-diacyl-sn-glycerol + diphosphate [RHEA:16229]
  1-octadecanoyl-2-(9Z,12Z-octadecadienoyl)-sn-glycero-3-phosphate + CTP + H(+) = 1-octadecanoyl-2-(9Z,12Z-octadecadienoyl)-sn-glycero-3-cytidine-5'-diphosphate + diphosphate [RHEA:45660]
  1-octadecanoyl-2-(5Z,8Z,11Z,14Z-eicosatetraenoyl)-sn-glycero-3-phosphate + CTP + H(+) = 1-octadecanoyl-2-(5Z,8Z,11Z,14Z-eicosatetraenoyl)-sn-glycero-3-cytidine-5'-diphosphate + diphosphate [RHEA:45648]
  1,2-di-(9Z,12Z-octadecadienoyl)-sn-glycero-3-phosphate + CTP + H(+) = 1,2-di-(9Z,12Z-octadecadienoyl)-sn-glycero-3-cytidine-5'-diphosphate + diphosphate [RHEA:45672]
  1,2-di-(5Z,8Z,11Z,14Z)-eicosatetraenoyl-sn-glycero-3-phosphate + CTP + H(+) = 1,2-di-(5Z,8Z,11Z,14Z-eicosatetraenoyl)-sn-glycero-3-cytidine-5'-diphosphate + diphosphate [RHEA:45656]
  1-hexadecanoyl-2-(5Z,8Z,11Z,14Z-eicosatetraenoyl)-sn-glycero-3-phosphate + CTP + H(+) = 1-hexadecanoyl-2-(5Z,8Z,11Z,14Z-eicosatetraenoyl)-sn-glycero-3-cytidine-5'-diphosphate + diphosphate [RHEA:45652]
  1-octadecanoyl-2-(9Z-octadecenoyl)-sn-glycero-3-phosphate + CTP + H(+) = 1-octadecanoyl-2-(9Z-octadecenoyl)-sn-glycero-3-cytidine-5'-diphosphate + diphosphate [RHEA:45664]
  1,2-di-(9Z-octadecenoyl)-sn-glycero-3-phosphate + CTP + H(+) = 1,2-di-(9Z-octadecenoyl)-sn-glycero-3-cytidine-5'-diphosphate + diphosphate [RHEA:45676]
  1-octadecanoyl-2-(4Z,7Z,10Z,13Z,16Z,19Z-docosahexaenoyl)-sn-glycero-3-phosphate + CTP + H(+) = 1-octadecanoyl-2-(4Z,7Z,10Z,13Z,16Z,19Z-docosahexaenoyl)-sn-glycero-3-cytidine-5'-diphosphate + diphosphate [RHEA:45668]
Step 3 of 3: phosphatidate cytidylyltransferase (EC 2.7.7.41). Genes: ENSGAGG00000018524.1 (A0A452IHD8)
  a 1,2-diacyl-sn-glycero-3-phosphate + CTP + H(+) = a CDP-1,2-diacyl-sn-glycerol + diphosphate [RHEA:16229]
  1-octadecanoyl-2-(9Z,12Z-octadecadienoyl)-sn-glycero-3-phosphate + CTP + H(+) = 1-octadecanoyl-2-(9Z,12Z-octadecadienoyl)-sn-glycero-3-cytidine-5'-diphosphate + diphosphate [RHEA:45660]
  1-octadecanoyl-2-(4Z,7Z,10Z,13Z,16Z,19Z-docosahexaenoyl)-sn-glycero-3-phosphate + CTP + H(+) = 1-octadecanoyl-2-(4Z,7Z,10Z,13Z,16Z,19Z-docosahexaenoyl)-sn-glycero-3-cytidine-5'-diphosphate + diphosphate [RHEA:45668]
  1-hexadecanoyl-2-(5Z,8Z,11Z,14Z-eicosatetraenoyl)-sn-glycero-3-phosphate + CTP + H(+) = 1-hexadecanoyl-2-(5Z,8Z,11Z,14Z-eicosatetraenoyl)-sn-glycero-3-cytidine-5'-diphosphate + diphosphate [RHEA:45652]
  1,2-di-(9Z-octadecenoyl)-sn-glycero-3-phosphate + CTP + H(+) = 1,2-di-(9Z-octadecenoyl)-sn-glycero-3-cytidine-5'-diphosphate + diphosphate [RHEA:45676]
  1,2-di-(5Z,8Z,11Z,14Z)-eicosatetraenoyl-sn-glycero-3-phosphate + CTP + H(+) = 1,2-di-(5Z,8Z,11Z,14Z-eicosatetraenoyl)-sn-glycero-3-cytidine-5'-diphosphate + diphosphate [RHEA:45656]
  1,2-di-(9Z,12Z-octadecadienoyl)-sn-glycero-3-phosphate + CTP + H(+) = 1,2-di-(9Z,12Z-octadecadienoyl)-sn-glycero-3-cytidine-5'-diphosphate + diphosphate [RHEA:45672]
  1-octadecanoyl-2-(5Z,8Z,11Z,14Z-eicosatetraenoyl)-sn-glycero-3-phosphate + CTP + H(+) = 1-octadecanoyl-2-(5Z,8Z,11Z,14Z-eicosatetraenoyl)-sn-glycero-3-cytidine-5'-diphosphate + diphosphate [RHEA:45648]
  1-octadecanoyl-2-(9Z-octadecenoyl)-sn-glycero-3-phosphate + CTP + H(+) = 1-octadecanoyl-2-(9Z-octadecenoyl)-sn-glycero-3-cytidine-5'-diphosphate + diphosphate [RHEA:45664]
Step 3 of 3: phosphatidate cytidylyltransferase (EC 2.7.7.41). Genes: ENSGAGG00000018524.1 (A0A452IHF4)
  a 1,2-diacyl-sn-glycero-3-phosphate + CTP + H(+) = a CDP-1,2-diacyl-sn-glycerol + diphosphate [RHEA:16229]
  1-octadecanoyl-2-(9Z-octadecenoyl)-sn-glycero-3-phosphate + CTP + H(+) = 1-octadecanoyl-2-(9Z-octadecenoyl)-sn-glycero-3-cytidine-5'-diphosphate + diphosphate [RHEA:45664]
  1-octadecanoyl-2-(5Z,8Z,11Z,14Z-eicosatetraenoyl)-sn-glycero-3-phosphate + CTP + H(+) = 1-octadecanoyl-2-(5Z,8Z,11Z,14Z-eicosatetraenoyl)-sn-glycero-3-cytidine-5'-diphosphate + diphosphate [RHEA:45648]
  1-octadecanoyl-2-(4Z,7Z,10Z,13Z,16Z,19Z-docosahexaenoyl)-sn-glycero-3-phosphate + CTP + H(+) = 1-octadecanoyl-2-(4Z,7Z,10Z,13Z,16Z,19Z-docosahexaenoyl)-sn-glycero-3-cytidine-5'-diphosphate + diphosphate [RHEA:45668]
  1,2-di-(9Z,12Z-octadecadienoyl)-sn-glycero-3-phosphate + CTP + H(+) = 1,2-di-(9Z,12Z-octadecadienoyl)-sn-glycero-3-cytidine-5'-diphosphate + diphosphate [RHEA:45672]
  1-octadecanoyl-2-(9Z,12Z-octadecadienoyl)-sn-glycero-3-phosphate + CTP + H(+) = 1-octadecanoyl-2-(9Z,12Z-octadecadienoyl)-sn-glycero-3-cytidine-5'-diphosphate + diphosphate [RHEA:45660]
  1,2-di-(5Z,8Z,11Z,14Z)-eicosatetraenoyl-sn-glycero-3-phosphate + CTP + H(+) = 1,2-di-(5Z,8Z,11Z,14Z-eicosatetraenoyl)-sn-glycero-3-cytidine-5'-diphosphate + diphosphate [RHEA:45656]
  1,2-di-(9Z-octadecenoyl)-sn-glycero-3-phosphate + CTP + H(+) = 1,2-di-(9Z-octadecenoyl)-sn-glycero-3-cytidine-5'-diphosphate + diphosphate [RHEA:45676]
  1-hexadecanoyl-2-(5Z,8Z,11Z,14Z-eicosatetraenoyl)-sn-glycero-3-phosphate + CTP + H(+) = 1-hexadecanoyl-2-(5Z,8Z,11Z,14Z-eicosatetraenoyl)-sn-glycero-3-cytidine-5'-diphosphate + diphosphate [RHEA:45652]
Step 3 of 3: phosphatidate cytidylyltransferase (EC 2.7.7.41). Genes: ENSGAGG00000018524.1 (A0A452IH57)
  a 1,2-diacyl-sn-glycero-3-phosphate + CTP + H(+) = a CDP-1,2-diacyl-sn-glycerol + diphosphate [RHEA:16229]
  1-octadecanoyl-2-(4Z,7Z,10Z,13Z,16Z,19Z-docosahexaenoyl)-sn-glycero-3-phosphate + CTP + H(+) = 1-octadecanoyl-2-(4Z,7Z,10Z,13Z,16Z,19Z-docosahexaenoyl)-sn-glycero-3-cytidine-5'-diphosphate + diphosphate [RHEA:45668]
  1-hexadecanoyl-2-(5Z,8Z,11Z,14Z-eicosatetraenoyl)-sn-glycero-3-phosphate + CTP + H(+) = 1-hexadecanoyl-2-(5Z,8Z,11Z,14Z-eicosatetraenoyl)-sn-glycero-3-cytidine-5'-diphosphate + diphosphate [RHEA:45652]
  1-octadecanoyl-2-(9Z,12Z-octadecadienoyl)-sn-glycero-3-phosphate + CTP + H(+) = 1-octadecanoyl-2-(9Z,12Z-octadecadienoyl)-sn-glycero-3-cytidine-5'-diphosphate + diphosphate [RHEA:45660]
  1,2-di-(9Z-octadecenoyl)-sn-glycero-3-phosphate + CTP + H(+) = 1,2-di-(9Z-octadecenoyl)-sn-glycero-3-cytidine-5'-diphosphate + diphosphate [RHEA:45676]
  1,2-di-(5Z,8Z,11Z,14Z)-eicosatetraenoyl-sn-glycero-3-phosphate + CTP + H(+) = 1,2-di-(5Z,8Z,11Z,14Z-eicosatetraenoyl)-sn-glycero-3-cytidine-5'-diphosphate + diphosphate [RHEA:45656]
  1,2-di-(9Z,12Z-octadecadienoyl)-sn-glycero-3-phosphate + CTP + H(+) = 1,2-di-(9Z,12Z-octadecadienoyl)-sn-glycero-3-cytidine-5'-diphosphate + diphosphate [RHEA:45672]
  1-octadecanoyl-2-(9Z-octadecenoyl)-sn-glycero-3-phosphate + CTP + H(+) = 1-octadecanoyl-2-(9Z-octadecenoyl)-sn-glycero-3-cytidine-5'-diphosphate + diphosphate [RHEA:45664]
  1-octadecanoyl-2-(5Z,8Z,11Z,14Z-eicosatetraenoyl)-sn-glycero-3-phosphate + CTP + H(+) = 1-octadecanoyl-2-(5Z,8Z,11Z,14Z-eicosatetraenoyl)-sn-glycero-3-cytidine-5'-diphosphate + diphosphate [RHEA:45648]
Step 3 of 3: phosphatidate cytidylyltransferase (EC 2.7.7.41). Genes: ENSGAGG00000018524.1 (A0A452IH11)
  a 1,2-diacyl-sn-glycero-3-phosphate + CTP + H(+) = a CDP-1,2-diacyl-sn-glycerol + diphosphate [RHEA:16229]
  1-octadecanoyl-2-(4Z,7Z,10Z,13Z,16Z,19Z-docosahexaenoyl)-sn-glycero-3-phosphate + CTP + H(+) = 1-octadecanoyl-2-(4Z,7Z,10Z,13Z,16Z,19Z-docosahexaenoyl)-sn-glycero-3-cytidine-5'-diphosphate + diphosphate [RHEA:45668]
  1-hexadecanoyl-2-(5Z,8Z,11Z,14Z-eicosatetraenoyl)-sn-glycero-3-phosphate + CTP + H(+) = 1-hexadecanoyl-2-(5Z,8Z,11Z,14Z-eicosatetraenoyl)-sn-glycero-3-cytidine-5'-diphosphate + diphosphate [RHEA:45652]
  1,2-di-(9Z,12Z-octadecadienoyl)-sn-glycero-3-phosphate + CTP + H(+) = 1,2-di-(9Z,12Z-octadecadienoyl)-sn-glycero-3-cytidine-5'-diphosphate + diphosphate [RHEA:45672]
  1-octadecanoyl-2-(9Z-octadecenoyl)-sn-glycero-3-phosphate + CTP + H(+) = 1-octadecanoyl-2-(9Z-octadecenoyl)-sn-glycero-3-cytidine-5'-diphosphate + diphosphate [RHEA:45664]
  1,2-di-(9Z-octadecenoyl)-sn-glycero-3-phosphate + CTP + H(+) = 1,2-di-(9Z-octadecenoyl)-sn-glycero-3-cytidine-5'-diphosphate + diphosphate [RHEA:45676]
  1-octadecanoyl-2-(5Z,8Z,11Z,14Z-eicosatetraenoyl)-sn-glycero-3-phosphate + CTP + H(+) = 1-octadecanoyl-2-(5Z,8Z,11Z,14Z-eicosatetraenoyl)-sn-glycero-3-cytidine-5'-diphosphate + diphosphate [RHEA:45648]
  1,2-di-(5Z,8Z,11Z,14Z)-eicosatetraenoyl-sn-glycero-3-phosphate + CTP + H(+) = 1,2-di-(5Z,8Z,11Z,14Z-eicosatetraenoyl)-sn-glycero-3-cytidine-5'-diphosphate + diphosphate [RHEA:45656]
  1-octadecanoyl-2-(9Z,12Z-octadecadienoyl)-sn-glycero-3-phosphate + CTP + H(+) = 1-octadecanoyl-2-(9Z,12Z-octadecadienoyl)-sn-glycero-3-cytidine-5'-diphosphate + diphosphate [RHEA:45660]
Step 3 of 3: phosphatidate cytidylyltransferase (EC 2.7.7.41). Genes: ENSGAGG00000010030.1 (A0A452HE31)
  a 1,2-diacyl-sn-glycero-3-phosphate + CTP + H(+) = a CDP-1,2-diacyl-sn-glycerol + diphosphate [RHEA:16229]
  1,2-di-(9Z,12Z-octadecadienoyl)-sn-glycero-3-phosphate + CTP + H(+) = 1,2-di-(9Z,12Z-octadecadienoyl)-sn-glycero-3-cytidine-5'-diphosphate + diphosphate [RHEA:45672]
  1,2-di-(9Z-octadecenoyl)-sn-glycero-3-phosphate + CTP + H(+) = 1,2-di-(9Z-octadecenoyl)-sn-glycero-3-cytidine-5'-diphosphate + diphosphate [RHEA:45676]
  1-hexadecanoyl-2-(5Z,8Z,11Z,14Z-eicosatetraenoyl)-sn-glycero-3-phosphate + CTP + H(+) = 1-hexadecanoyl-2-(5Z,8Z,11Z,14Z-eicosatetraenoyl)-sn-glycero-3-cytidine-5'-diphosphate + diphosphate [RHEA:45652]
  1-octadecanoyl-2-(9Z-octadecenoyl)-sn-glycero-3-phosphate + CTP + H(+) = 1-octadecanoyl-2-(9Z-octadecenoyl)-sn-glycero-3-cytidine-5'-diphosphate + diphosphate [RHEA:45664]
  1-octadecanoyl-2-(4Z,7Z,10Z,13Z,16Z,19Z-docosahexaenoyl)-sn-glycero-3-phosphate + CTP + H(+) = 1-octadecanoyl-2-(4Z,7Z,10Z,13Z,16Z,19Z-docosahexaenoyl)-sn-glycero-3-cytidine-5'-diphosphate + diphosphate [RHEA:45668]
  1,2-di-(5Z,8Z,11Z,14Z)-eicosatetraenoyl-sn-glycero-3-phosphate + CTP + H(+) = 1,2-di-(5Z,8Z,11Z,14Z-eicosatetraenoyl)-sn-glycero-3-cytidine-5'-diphosphate + diphosphate [RHEA:45656]
  1-octadecanoyl-2-(5Z,8Z,11Z,14Z-eicosatetraenoyl)-sn-glycero-3-phosphate + CTP + H(+) = 1-octadecanoyl-2-(5Z,8Z,11Z,14Z-eicosatetraenoyl)-sn-glycero-3-cytidine-5'-diphosphate + diphosphate [RHEA:45648]
  1-octadecanoyl-2-(9Z,12Z-octadecadienoyl)-sn-glycero-3-phosphate + CTP + H(+) = 1-octadecanoyl-2-(9Z,12Z-octadecadienoyl)-sn-glycero-3-cytidine-5'-diphosphate + diphosphate [RHEA:45660]
